Methylamine degradation in Actinomadura madurae

Class: One-carbon metabolism. Proteins placed by automatic annotation (unreviewed entries).

Other members. Genes: SAMN04489713_10454 (A0A1I5EBS0), SAMN04489713_12184 (A0A1I5VDK8), SAMN04489713_12491 (A0A1I5WRF6)
